Pentose phosphate pathway in Sphingomonas jinjuensis

Class: Carbohydrate degradation. Proteins placed by automatic annotation (unreviewed entries).

Sub-pathway: D-ribose 5-phosphate from D-ribulose 5-phosphate (non-oxidative stage)
Step 1 of 1: ribose-5-phosphate isomerase (EC 5.3.1.6). Genes: rpiA (GGQ80_001185, A0A840F1Q9)
  aldehydo-D-ribose 5-phosphate = D-ribulose 5-phosphate [RHEA:14657]

Sub-pathway: D-glyceraldehyde 3-phosphate and beta-D-fructose 6-phosphate from D-ribose 5-phosphate and D-xylulose 5-phosphate (non-oxidative stage)
Step 2 of 3: transaldolase (EC 2.2.1.2). Genes: tal (GGQ80_001187, A0A840FIW4)
  D-sedoheptulose 7-phosphate + D-glyceraldehyde 3-phosphate = D-erythrose 4-phosphate + beta-D-fructose 6-phosphate [RHEA:17053]

Sub-pathway: D-ribulose 5-phosphate from D-glucose 6-phosphate (oxidative stage)
Step 1 of 3: glucose-6-phosphate dehydrogenase (NADP(+)) (EC 1.1.1.49); glucose-6-phosphate dehydrogenase [NAD(P)(+)] (EC 1.1.1.363). Genes: zwf (GGQ80_001040, A0A840F959)
  D-glucose 6-phosphate + NADP(+) = 6-phospho-D-glucono-1,5-lactone + NADPH + H(+) [RHEA:15841]
Step 2 of 3: 6-phosphogluconolactonase (EC 3.1.1.31). Genes: pgl (GGQ80_001041, A0A840F1E5)
  6-phospho-D-glucono-1,5-lactone + H2O = 6-phospho-D-gluconate + H(+) [RHEA:12556]

Not placed at a step:
Other members. Genes: GGQ80_001188 (A0A840FAH4)
